Organism: Strix nigrolineata. Proteins placed by automatic annotation (unreviewed entries).

Member: deoxyhypusine monooxygenase (EC 1.14.99.29). Genes: Dohh (CICNIG_R13757, A0A7K8VAN8)
  [eIF5A protein]-deoxyhypusine + AH2 + O2 = [eIF5A protein]-hypusine + A + H2O [RHEA:14101]

Pathway: eIF5A hypusination (protein modification) in Strix nigrolineata.
